Acrosome Reaction and Sperm:Oocyte Membrane Binding

Organism: Canis familiaris
Source: Reactome R-CFA-1300645; GO: acrosome reaction (GO:0007340)

Inferred computationally, by protein orthology, from the curated human pathway; names of forms and residue numbers follow that pathway's proteins.

Part of: Fertilization

Evidence (PubMed): 20364096

Steps in order:

Reaction 1: Acrosin Cleavage
Equation: ACR(20-421) -> ACR(43-343) + ACR(20-42)
Compartment: extracellular region
Catalyst: ACR(20-421), protease binding
Evidence (PubMed): 11080640
Follows, from another pathway: Association of ADAM and B4GALT1 With ZP3 (in Interaction With Cumulus Cells And The Zona Pellucida)
Leads to: step 2

Reaction 2: Association of Acrosin Heavy and Light Chain
Equation: ACR(43-343) + ACR(20-42) -> Acrosin Heavy:light chain
Compartment: extracellular region
Where:
  Acrosin Heavy:light chain = complex of ACR(43-343), ACR(20-42)
Evidence (PubMed): 11080640
Leads to: step 3

Reaction 3: CD9:Izumo Binding
Equation: CD9 + Izumo -> CD9:Izumo
Compartment: plasma membrane
Where:
  Izumo = any of IZUMO1, IZUMO2, IZUMO3, IZUMO4
  CD9:Izumo = complex of CD9, Izumo
Evidence (PubMed): 15047933, 19658160, 19335925

Genes (6): ACR, CD9, IZUMO1, IZUMO2, IZUMO3, IZUMO4